Glycerophospholipid metabolism in Ornithinibacillus scapharcae TW25
Subsystem of EMBL GEMs Ornithinibacillus scapharcae TW25, a genome-scale metabolic model of Ornithinibacillus scapharcae TW25. It holds 91 reactions and 11 genes.
The model file names no subsystems; reactions are grouped by the subsystem or pathway that their identifiers have in BiGG, VMH, KEGG or MetaCyc, so a group may be only a fragment of its pathway.

1. 2-acyl-glycerophospho-ethanolamine acyltransferase (n-C12:0) (2AGPEAT120)
   2-Acyl-sn-glycero-3-phosphoethanolamine (n-C12:0) + ATP + Dodecanoate (n-C12:0) => AMP + Phosphatidylethanolamine (didodecanoyl, n-C12:0) + Diphosphate  (cytosol)

2. 2-acyl-glycerophospho-ethanolamine acyltransferase (n-C14:0) (2AGPEAT140)
   2-Acyl-sn-glycero-3-phosphoethanolamine (n-C14:0) + ATP + Tetradecanoate (n-C14:0) => AMP + Phosphatidylethanolamine (ditetradecanoyl, n-C14:0) + Diphosphate  (cytosol)

3. 2-acyl-glycerophospho-ethanolamine acyltransferase (n-C14:1) (2AGPEAT141)
   2-Acyl-sn-glycero-3-phosphoethanolamine (n-C14:1) + ATP + Tetradecenoate (n-C14:1) => AMP + Phosphatidylethanolamine (ditetradec-7-enoyl, n-C14:1) + Diphosphate  (cytosol)

4. 2-acyl-glycerophospho-ethanolamine acyltransferase (n-C16:0) (2AGPEAT160), EC 2.3.1.40
   2-Acyl-sn-glycero-3-phosphoethanolamine (n-C16:0) + ATP + Hexadecanoate (n-C16:0) => AMP + Phosphatidylethanolamine (dihexadecanoyl, n-C16:0) + Diphosphate  (cytosol)

5. 2-acyl-glycerophospho-ethanolamine acyltransferase (n-C16:1) (2AGPEAT161)
   2-Acyl-sn-glycero-3-phosphoethanolamine (n-C16:1) + ATP + Hexadecenoate (n-C16:1) => AMP + Phosphatidylethanolamine (dihexadec-9enoyl, n-C16:1) + Diphosphate  (cytosol)

6. 2-acyl-glycerophospho-glycerol acyltransferase (n-C12:0) (2AGPGAT120)
   2-Acyl-sn-glycero-3-phosphoglycerol (n-C12:0) + ATP + Dodecanoate (n-C12:0) => AMP + Phosphatidylglycerol (didodecanoyl, n-C12:0) + Diphosphate  (cytosol)

7. 2-acyl-glycerophospho-glycerol acyltransferase (n-C16:0) (2AGPGAT160)
   2-Acyl-sn-glycero-3-phosphoglycerol (n-C16:0) + ATP + Hexadecanoate (n-C16:0) => AMP + Phosphatidylglycerol (dihexadecanoyl, n-C16:0) + Diphosphate  (cytosol)

8. 2-acyl-glycerophospho-glycerol acyltransferase (n-C16:1) (2AGPGAT161)
   2-Acyl-sn-glycero-3-phosphoglycerol (n-C16:1) + ATP + Hexadecenoate (n-C16:1) => AMP + Phosphatidylglycerol (dihexadec-9-enoyl, n-C16:1) + Diphosphate  (cytosol)

9. Acyl-(acyl carrier protein):phosphate acyltransferase (C12:0) (ACPPAT120)
   Dodecanoyl-ACP (n-C12:0ACP) + H+ + Phosphate => Acyl carrier protein + Dodecanoly-phosphate (n-C12:0)  (cytosol)

10. Acyl-phosphate:glycerol-3-phosphate acyltransferase (C12:0) (APG3PAT120)
   Dodecanoly-phosphate (n-C12:0) + Glycerol 3-phosphate => 1-dodecanoyl-sn-glycerol 3-phosphate + H+ + Phosphate  (cytosol)
   Genes: WP_010098185.1

11. 1-tetradecanoyl-sn-glycerol 3-phosphate O-acyltransferase (n-C12:0) (AGPAT120), EC 2.3.1.51
   1-dodecanoyl-sn-glycerol 3-phosphate + Dodecanoyl-ACP (n-C12:0ACP) => Acyl carrier protein + 1,2-didodecanoyl-sn-glycerol 3-phosphate  (cytosol)
   Genes: WP_010097237.1

12. CDP-diacylglycerol synthetase (n-C12:0) (DASYN120), EC 2.7.7.41
   CTP + H+ + 1,2-didodecanoyl-sn-glycerol 3-phosphate => CDP-1,2-didodecanoylglycerol + Diphosphate  (cytosol)
   Genes: WP_010099151.1

13. Phosphatidylglycerol synthase (n-C12:0) (PGSA120), EC 2.7.8.5
   CDP-1,2-didodecanoylglycerol + Glycerol 3-phosphate => CMP + H+ + Phosphatidylglycerophosphate (didodecanoyl, n-C12:0)  (cytosol)
   Genes: WP_010096442.1

14. Acyl-(acyl carrier protein):phosphate acyltransferase (C14:0) (ACPPAT140)
   H+ + Myristoyl-ACP (n-C14:0ACP) + Phosphate => Acyl carrier protein + Tetradecanoyl-phosphate (n-C14:0)  (cytosol)

15. Acyl-phosphate:glycerol-3-phosphate acyltransferase (C14:0) (APG3PAT140)
   Glycerol 3-phosphate + Tetradecanoyl-phosphate (n-C14:0) => 1-tetradecanoyl-sn-glycerol 3-phosphate + H+ + Phosphate  (cytosol)
   Genes: WP_010098185.1

16. 1-tetradecanoyl-sn-glycerol 3-phosphate O-acyltransferase (n-C14:0) (AGPAT140), EC 2.3.1.51
   1-tetradecanoyl-sn-glycerol 3-phosphate + Myristoyl-ACP (n-C14:0ACP) => Acyl carrier protein + 1,2-ditetradecanoyl-sn-glycerol 3-phosphate  (cytosol)
   Genes: WP_010097237.1

17. CDP-diacylglycerol synthetase (n-C14:0) (DASYN140), EC 2.7.7.41
   CTP + H+ + 1,2-ditetradecanoyl-sn-glycerol 3-phosphate => CDP-1,2-ditetradecanoylglycerol + Diphosphate  (cytosol)
   Genes: WP_010099151.1

18. Phosphatidylglycerol synthase (n-C14:0) (PGSA140)
   CDP-1,2-ditetradecanoylglycerol + Glycerol 3-phosphate => CMP + H+ + Phosphatidylglycerophosphate (ditetradecanoyl, n-C14:0)  (cytosol)
   Genes: WP_010096442.1

19. Phosphatidylglycerol phosphate phosphatase (n-C14:0) (PGPP140)
   H2O + Phosphatidylglycerophosphate (ditetradecanoyl, n-C14:0) => Phosphatidylglycerol (ditetradecanoyl, n-C14:0) + Phosphate  (cytosol)

20. Diacylglycerol kinase (n-C14:0) (DAGK140)
   1,2-Diacyl-sn-glycerol (ditetradecanoyl, n-C14:0) + ATP => ADP + H+ + 1,2-ditetradecanoyl-sn-glycerol 3-phosphate  (cytosol)
   Genes: WP_010096198.1 or WP_010097037.1

21. Diacylglycerol kinase (n-C16:0) (DAGK160), EC 2.7.1.107
   1,2-Diacyl-sn-glycerol (dihexadecanoyl, n-C16:0) + ATP => ADP + H+ + 1,2-dihexadecanoyl-sn-glycerol 3-phosphate  (cytosol)
   Genes: WP_010096198.1 or WP_010097037.1

22. CDP-diacylglycerol synthetase (n-C16:0) (DASYN160), EC 2.7.7.41
   CTP + H+ + 1,2-dihexadecanoyl-sn-glycerol 3-phosphate => CDP-1,2-dihexadecanoylglycerol + Diphosphate  (cytosol)
   Genes: WP_010099151.1

23. CDPPT160
   CDP-1,2-dihexadecanoylglycerol + Myo-Inositol => CMP + H+ + Phosphatidyl 1D myo inositol  (cytosol)

24. Phosphatidylglycerol synthase (n-C16:0) (PGSA160), EC 2.7.8.5
   CDP-1,2-dihexadecanoylglycerol + Glycerol 3-phosphate => CMP + H+ + Phosphatidylglycerophosphate (dihexadecanoyl, n-C16:0)  (cytosol)
   Genes: WP_010096442.1

25. Diacylglycerol kinase (n-C16:1) (DAGK161)
   1,2-Diacyl-sn-glycerol (dihexadec-9-enoyl, n-C16:1) + ATP => ADP + H+ + 1,2-dihexadec-9-enoyl-sn-glycerol 3-phosphate  (cytosol)
   Genes: WP_010096198.1 or WP_010097037.1

26. CDP-diacylglycerol synthetase (n-C16:1) (DASYN161), EC 2.7.7.41
   CTP + H+ + 1,2-dihexadec-9-enoyl-sn-glycerol 3-phosphate => CDP-1,2-dihexadec-9-enoylglycerol + Diphosphate  (cytosol)
   Genes: WP_010099151.1

27. Phosphatidylglycerol synthase (n-C16:1) (PGSA161), EC 2.7.8.5
   CDP-1,2-dihexadec-9-enoylglycerol + Glycerol 3-phosphate => CMP + H+ + Phosphatidylglycerophosphate (dihexadec-9-enoyl, n-C16:1)  (cytosol)
   Genes: WP_010096442.1

28. Diacylglycerol kinase (n-C18:0) (DAGK180)
   1,2-Diacyl-sn-glycerol (dioctadecanoyl, n-C18:0) + ATP => ADP + H+ + 1,2-dioctadecanoyl-sn-glycerol 3-phosphate  (cytosol)
   Genes: WP_010096198.1 or WP_010097037.1

29. CDP-diacylglycerol synthetase (n-C18:0) (DASYN180), EC 2.7.7.41
   CTP + H+ + 1,2-dioctadecanoyl-sn-glycerol 3-phosphate => CDP-1,2-dioctadecanoylglycerol + Diphosphate  (cytosol)
   Genes: WP_010099151.1

30. Phosphatidylglycerol synthase (n-C18:0) (PGSA180), EC 2.7.8.5
   CDP-1,2-dioctadecanoylglycerol + Glycerol 3-phosphate => CMP + H+ + Phosphatidylglycerophosphate (dioctadecanoyl, n-C18:0)  (cytosol)
   Genes: WP_010096442.1

31. Phosphatidylserine syntase (n-C18:0) (PSSA180), EC 2.7.8.8
   CDP-1,2-dioctadecanoylglycerol + L-Serine => CMP + H+ + Phosphatidylserine (dioctadecanoyl, n-C18:0)  (cytosol)

32. Phosphatidylserine decarboxylase (n-C18:0) (PSD180), EC 4.1.1.65
   H+ + Phosphatidylserine (dioctadecanoyl, n-C18:0) => CO2 + Phosphatidylethanolamine (dioctadecanoyl, n-C18:0)  (cytosol)

33. Diacylglycerol kinase (n-C18:1) (DAGK181)
   1,2-Diacyl-sn-glycerol (dioctadec-11-enoyl, n-C18:1) + ATP => ADP + H+ + 1,2-dioctadec-11-enoyl-sn-glycerol 3-phosphate  (cytosol)
   Genes: WP_010096198.1 or WP_010097037.1

34. CDP-diacylglycerol synthetase (n-C18:1) (DASYN181), EC 2.7.7.41
   CTP + H+ + 1,2-dioctadec-11-enoyl-sn-glycerol 3-phosphate => CDP-1,2-dioctadec-11-enoylglycerol + Diphosphate  (cytosol)
   Genes: WP_010099151.1

35. Phosphatidylglycerol synthase (n-C18:1) (PGSA181), EC 2.7.8.5
   CDP-1,2-dioctadec-11-enoylglycerol + Glycerol 3-phosphate => CMP + H+ + Phosphatidylglycerophosphate (dioctadec-11-enoyl, n-C18:1)  (cytosol)
   Genes: WP_010096442.1

36. Lysophospholipase L2 (2-acylglycerophosphoethanolamine, n-C18:0) (LPLIPAL2E180), EC 3.1.1.5
   2-Acyl-sn-glycero-3-phosphoethanolamine (n-C18:0) + H2O => Sn-Glycero-3-phosphoethanolamine + H+ + Octadecanoate (n-C18:0)  (cytosol)

37. Glycerophosphodiester phosphodiesterase (Glycerophosphoethanolamine) (GPDDA2), EC 3.1.4.46
   Sn-Glycero-3-phosphoethanolamine + H2O => Ethanolamine + Glycerol 3-phosphate + H+  (cytosol)
   Genes: WP_010093148.1 or WP_010098564.1

38. Glycerol-3-phosphate acyltransferase (C16:0) (G3PAT160), EC 2.3.1.15
   Glycerol 3-phosphate + Palmitoyl-ACP (n-C16:0ACP) => 1-hexadecanoyl-sn-glycerol 3-phosphate + Acyl carrier protein  (cytosol)
   Genes: WP_010095667.1

39. 1-hexadecanoyl-sn-glycerol 3-phosphate O-acyltransferase (n-C16:0) (AGPAT160), EC 2.3.1.51
   1-hexadecanoyl-sn-glycerol 3-phosphate + Palmitoyl-ACP (n-C16:0ACP) => Acyl carrier protein + 1,2-dihexadecanoyl-sn-glycerol 3-phosphate  (cytosol)
   Genes: WP_010097237.1

40. Glycerol-3-phosphate acyltransferase (C16:1) (G3PAT161), EC 2.3.1.15
   Glycerol 3-phosphate + Cis-hexadec-9-enoyl-[acyl-carrier protein] (n-C16:1) => 1-hexadec-9-enoyl-sn-glycerol 3-phosphate + Acyl carrier protein  (cytosol)
   Genes: WP_010095667.1

41. 1-hexadec-7-enoyl-sn-glycerol 3-phosphate O-acyltransferase (n-C16:1) (AGPAT161), EC 2.3.1.51
   1-hexadec-9-enoyl-sn-glycerol 3-phosphate + Cis-hexadec-9-enoyl-[acyl-carrier protein] (n-C16:1) => Acyl carrier protein + 1,2-dihexadec-9-enoyl-sn-glycerol 3-phosphate  (cytosol)
   Genes: WP_010097237.1

42. Glycerol-3-phosphate acyltransferase (C18:0) (G3PAT180), EC 2.3.1.15
   Glycerol 3-phosphate + Octadecanoyl-ACP (n-C18:0ACP) => 1-octadecanoyl-sn-glycerol 3-phosphate + Acyl carrier protein  (cytosol)
   Genes: WP_010095667.1

43. 1-octadecanoyl-sn-glycerol 3-phosphate O-acyltransferase (n-C18:0) (AGPAT180), EC 2.3.1.51
   1-octadecanoyl-sn-glycerol 3-phosphate + Octadecanoyl-ACP (n-C18:0ACP) => Acyl carrier protein + 1,2-dioctadecanoyl-sn-glycerol 3-phosphate  (cytosol)
   Genes: WP_010097237.1

44. Glycerol-3-phosphate acyltransferase (C18:1) (G3PAT181), EC 2.3.1.15
   Glycerol 3-phosphate + Cis-octadec-11-enoyl-[acyl-carrier protein] (n-C18:1) => 1-octadec-11-enoyl-sn-glycerol 3-phosphate + Acyl carrier protein  (cytosol)
   Genes: WP_010095667.1

45. 1-octadec-7-enoyl-sn-glycerol 3-phosphate O-acyltransferase (n-C18:1) (AGPAT181), EC 2.3.1.51
   1-octadec-11-enoyl-sn-glycerol 3-phosphate + Cis-octadec-11-enoyl-[acyl-carrier protein] (n-C18:1) => Acyl carrier protein + 1,2-dioctadec-11-enoyl-sn-glycerol 3-phosphate  (cytosol)
   Genes: WP_010097237.1

46. Glycerol-3-phosphate dehydrogenase (NAD) (G3PD1), EC 1.1.1.94
   Glycerol 3-phosphate + Nicotinamide adenine dinucleotide <=> Dihydroxyacetone phosphate + H+ + Nicotinamide adenine dinucleotide - reduced  (cytosol)
   Genes: WP_010095926.1

47. Glycerol 3 phosphate dehydrogenase  menaquinone 7 (G3PD4)
   Glycerol 3-phosphate + Menaquinone 7 => Dihydroxyacetone phosphate + Menaquinol 7  (cytosol)
   Genes: WP_010098882.1

48. 2-acyl-glycerophospho-glycerol acyltransferase (n-C18:0) (2AGPGAT180)
   2-Acyl-sn-glycero-3-phosphoglycerol (n-C18:0) + ATP + Octadecanoate (n-C18:0) => AMP + Phosphatidylglycerol (dioctadecanoyl, n-C18:0) + Diphosphate  (cytosol)

49. Lysophospholipase L2 (2-acylglycerophosphoglycerol, n-C18:1) (LPLIPAL2G181)
   2-Acyl-sn-glycero-3-phosphoglycerol (n-C18:1) + H2O => Glycerophosphoglycerol + H+ + Octadecenoate (n-C18:1)  (cytosol)

50. Glycerophosphodiester phosphodiesterase (Glycerophosphoglycerol) (GPDDA4), EC 3.1.4.46
   Glycerophosphoglycerol + H2O => Glycerol + Glycerol 3-phosphate + H+  (cytosol)
   Genes: WP_010093148.1 or WP_010098564.1

51. 2-acyl-glycerophospho-ethanolamine acyltransferase (n-C18:1) (2AGPEAT181)
   2-Acyl-sn-glycero-3-phosphoethanolamine (n-C18:1) + ATP + Octadecenoate (n-C18:1) => AMP + Phosphatidylethanolamine (dioctadec-11-enoyl, n-C18:1) + Diphosphate  (cytosol)

52. 2-acyl-glycerophospho-glycerol acyltransferase (n-C18:1) (2AGPGAT181)
   2-Acyl-sn-glycero-3-phosphoglycerol (n-C18:1) + ATP + Octadecenoate (n-C18:1) => AMP + Phosphatidylglycerol (dioctadec-11-enoyl, n-C18:1) + Diphosphate  (cytosol)

53. Phosphatidate phosphatase (periplasmic, n-C18:1) (PAPA181pp)
   H2O + 1,2-dioctadec-11-enoyl-sn-glycerol 3-phosphate => 1,2-Diacyl-sn-glycerol (dioctadec-11-enoyl, n-C18:1) + Phosphate  (periplasm)

54. Phosphatidylglycerol phosphate phosphatase (periplasm, n-C14:0) (PGPP120pp), EC 3.1.3.27
   H2O + Phosphatidylglycerophosphate (didodecanoyl, n-C12:0) => Phosphatidylglycerol (didodecanoyl, n-C12:0) + Phosphate  (periplasm)

55. Phospholipase A1 (phosphatidylglycerol, n-C12:0) (periplasm) (PLIPA1G120pp)
   H2O + Phosphatidylglycerol (didodecanoyl, n-C12:0) => 2-Acyl-sn-glycero-3-phosphoglycerol (n-C12:0) + Dodecanoate (n-C12:0) + H+  (periplasm)

56. Phospholipase A2 (phosphatidylglycerol, n-C12:0) (periplasm) (PLIPA2G120pp)
   H2O + Phosphatidylglycerol (didodecanoyl, n-C12:0) => 1-Acyl-sn-glycero-3-phosphoglycerol (n-C12:0) + Dodecanoate (n-C12:0) + H+  (periplasm)

57. Lysophospholipase L1 (2-acylglycerophosphoglycerol, n-C12:0) (periplasm) (LPLIPAL1G120pp)
   1-Acyl-sn-glycero-3-phosphoglycerol (n-C12:0) + H2O => Dodecanoate (n-C12:0) + Glycerophosphoglycerol + H+  (periplasm)

58. Phosphatidylglycerol phosphate phosphatase (periplasm, n-C14:0) (PGPP140pp)
   H2O + Phosphatidylglycerophosphate (ditetradecanoyl, n-C14:0) => Phosphatidylglycerol (ditetradecanoyl, n-C14:0) + Phosphate  (periplasm)

59. Cardiolipin synthase (periplasmic, n-C14:0) (CLPNS140pp)
   2 Phosphatidylglycerol (ditetradecanoyl, n-C14:0) <=> Cardiolipin (tetratetradecanoyl, n-C14:0) + Glycerol  (periplasm)

60. Cardiolipin hydrolase (periplasm, n-C14:0) (CLPNH140pp)
   Cardiolipin (tetratetradecanoyl, n-C14:0) + H2O => H+ + 1,2-ditetradecanoyl-sn-glycerol 3-phosphate + Phosphatidylglycerol (ditetradecanoyl, n-C14:0)  (periplasm)

61. Phosphatidate phosphatase (periplasmic, n-C14:0) (PAPA140pp)
   H2O + 1,2-ditetradecanoyl-sn-glycerol 3-phosphate => 1,2-Diacyl-sn-glycerol (ditetradecanoyl, n-C14:0) + Phosphate  (periplasm)

62. Phospholipase A2 (phosphatidylglycerol, n-C14:0) (periplasm) (PLIPA2G140pp)
   H2O + Phosphatidylglycerol (ditetradecanoyl, n-C14:0) => 1-Acyl-sn-glycero-3-phosphoglycerol (n-C14:0) + H+ + Tetradecanoate (n-C14:0)  (periplasm)

63. Lysophospholipase L1 (2-acylglycerophosphoglycerol, n-C14:0) (periplasm) (LPLIPAL1G140pp)
   1-Acyl-sn-glycero-3-phosphoglycerol (n-C14:0) + H2O => Glycerophosphoglycerol + H+ + Tetradecanoate (n-C14:0)  (periplasm)

64. Cardiolipin synthase (periplasmic, n-C16:0) (CLPNS160pp)
   2 Phosphatidylglycerol (dihexadecanoyl, n-C16:0) <=> Cardiolipin (tetrahexadecanoyl, n-C16:0) + Glycerol  (periplasm)

65. Cardiolipin hydrolase (periplasm, n-C16:0) (CLPNH160pp)
   Cardiolipin (tetrahexadecanoyl, n-C16:0) + H2O => H+ + 1,2-dihexadecanoyl-sn-glycerol 3-phosphate + Phosphatidylglycerol (dihexadecanoyl, n-C16:0)  (periplasm)

66. Phosphatidate phosphatase (periplasmic, n-C16:0) (PAPA160pp), EC 3.1.3.4
   H2O + 1,2-dihexadecanoyl-sn-glycerol 3-phosphate => 1,2-Diacyl-sn-glycerol (dihexadecanoyl, n-C16:0) + Phosphate  (periplasm)

67. Phospholipase A1 (phosphatidylglycerol, n-C16:0) (periplasm) (PLIPA1G160pp)
   H2O + Phosphatidylglycerol (dihexadecanoyl, n-C16:0) => 2-Acyl-sn-glycero-3-phosphoglycerol (n-C16:0) + H+ + Hexadecanoate (n-C16:0)  (periplasm)

68. Phospholipase A2 (phosphatidylglycerol, n-C16:0) (periplasm) (PLIPA2G160pp)
   H2O + Phosphatidylglycerol (dihexadecanoyl, n-C16:0) => 1-Acyl-sn-glycero-3-phosphoglycerol (n-C16:0) + H+ + Hexadecanoate (n-C16:0)  (periplasm)

69. Lysophospholipase L1 (2-acylglycerophosphoglycerol, n-C16:0) (periplasm) (LPLIPAL1G160pp)
   1-Acyl-sn-glycero-3-phosphoglycerol (n-C16:0) + H2O => Glycerophosphoglycerol + H+ + Hexadecanoate (n-C16:0)  (periplasm)

70. Cardiolipin synthase (periplasmic, n-C16:1) (CLPNS161pp)
   2 Phosphatidylglycerol (dihexadec-9-enoyl, n-C16:1) <=> Cardiolipin (tetrahexadec-9-enoyl, n-C16:1) + Glycerol  (periplasm)

71. Cardiolipin hydrolase (periplasm, n-C16:1) (CLPNH161pp)
   Cardiolipin (tetrahexadec-9-enoyl, n-C16:1) + H2O => H+ + 1,2-dihexadec-9-enoyl-sn-glycerol 3-phosphate + Phosphatidylglycerol (dihexadec-9-enoyl, n-C16:1)  (periplasm)

72. Phosphatidate phosphatase (periplasmic, n-C16:1) (PAPA161pp)
   H2O + 1,2-dihexadec-9-enoyl-sn-glycerol 3-phosphate => 1,2-Diacyl-sn-glycerol (dihexadec-9-enoyl, n-C16:1) + Phosphate  (periplasm)

73. Phospholipase A2 (phosphatidate, n-C16:1) (periplasm) (PLIPA2A161pp)
   H2O + 1,2-dihexadec-9-enoyl-sn-glycerol 3-phosphate => 1-hexadec-9-enoyl-sn-glycerol 3-phosphate + H+ + Hexadecenoate (n-C16:1)  (periplasm)

74. Lysophospholipase L1 (2-acylglycerophosphotidate, n-C16:1) (periplasm) (LPLIPAL1A161pp)
   1-hexadec-9-enoyl-sn-glycerol 3-phosphate + H2O => Glycerol 3-phosphate + H+ + Hexadecenoate (n-C16:1)  (periplasm)

75. Phospholipase A1 (phosphatidylglycerol, n-C16:1) (periplasm) (PLIPA1G161pp)
   H2O + Phosphatidylglycerol (dihexadec-9-enoyl, n-C16:1) => 2-Acyl-sn-glycero-3-phosphoglycerol (n-C16:1) + H+ + Hexadecenoate (n-C16:1)  (periplasm)

76. Cardiolipin synthase (periplasmic, n-C18:0) (CLPNS180pp)
   2 Phosphatidylglycerol (dioctadecanoyl, n-C18:0) <=> Cardiolipin (tetraoctadecanoyl, n-C18:0) + Glycerol  (periplasm)

77. Cardiolipin hydrolase (periplasm, n-C18:0) (CLPNH180pp)
   Cardiolipin (tetraoctadecanoyl, n-C18:0) + H2O => H+ + 1,2-dioctadecanoyl-sn-glycerol 3-phosphate + Phosphatidylglycerol (dioctadecanoyl, n-C18:0)  (periplasm)

78. Phosphatidate phosphatase (periplasmic, n-C18:0) (PAPA180pp)
   H2O + 1,2-dioctadecanoyl-sn-glycerol 3-phosphate => 1,2-Diacyl-sn-glycerol (dioctadecanoyl, n-C18:0) + Phosphate  (periplasm)

79. Phospholipase A1 (phosphatidylglycerol, n-C18:0) (periplasm) (PLIPA1G180pp)
   H2O + Phosphatidylglycerol (dioctadecanoyl, n-C18:0) => 2-Acyl-sn-glycero-3-phosphoglycerol (n-C18:0) + H+ + Octadecanoate (n-C18:0)  (periplasm)

80. Phosphatidylglycerol phosphate phosphatase (periplasm, n-C16:0) (PGPP160pp), EC 3.1.3.27
   H2O + Phosphatidylglycerophosphate (dihexadecanoyl, n-C16:0) => Phosphatidylglycerol (dihexadecanoyl, n-C16:0) + Phosphate  (periplasm)

81. Phosphatidylglycerol phosphate phosphatase (periplasm, n-C16:1) (PGPP161pp), EC 3.1.3.27
   H2O + Phosphatidylglycerophosphate (dihexadec-9-enoyl, n-C16:1) => Phosphatidylglycerol (dihexadec-9-enoyl, n-C16:1) + Phosphate  (periplasm)

82. Phosphatidylglycerol phosphate phosphatase (periplasm, n-C18:0) (PGPP180pp), EC 3.1.3.27
   H2O + Phosphatidylglycerophosphate (dioctadecanoyl, n-C18:0) => Phosphatidylglycerol (dioctadecanoyl, n-C18:0) + Phosphate  (periplasm)

83. Phosphatidylglycerol phosphate phosphatase (periplasm, n-C18:1) (PGPP181pp), EC 3.1.3.27
   H2O + Phosphatidylglycerophosphate (dioctadec-11-enoyl, n-C18:1) => Phosphatidylglycerol (dioctadec-11-enoyl, n-C18:1) + Phosphate  (periplasm)

84. Phospholipase A1 (phosphatidylglycerol, n-C18:1) (periplasm) (PLIPA1G181pp)
   H2O + Phosphatidylglycerol (dioctadec-11-enoyl, n-C18:1) => 2-Acyl-sn-glycero-3-phosphoglycerol (n-C18:1) + H+ + Octadecenoate (n-C18:1)  (periplasm)

85. Phospholipase A1 (phosphatidylethanolamine, n-C12:0) (periplasm) (PLIPA1E120pp)
   H2O + Phosphatidylethanolamine (didodecanoyl, n-C12:0) => 2-Acyl-sn-glycero-3-phosphoethanolamine (n-C12:0) + Dodecanoate (n-C12:0) + H+  (periplasm)

86. Phospholipase A1 (phosphatidylethanolamine, n-C14:0) (periplasm) (PLIPA1E140pp)
   H2O + Phosphatidylethanolamine (ditetradecanoyl, n-C14:0) => 2-Acyl-sn-glycero-3-phosphoethanolamine (n-C14:0) + H+ + Tetradecanoate (n-C14:0)  (periplasm)

87. Phospholipase A1 (phosphatidylethanolamine, n-C14:1) (periplasm) (PLIPA1E141pp)
   H2O + Phosphatidylethanolamine (ditetradec-7-enoyl, n-C14:1) => 2-Acyl-sn-glycero-3-phosphoethanolamine (n-C14:1) + H+ + Tetradecenoate (n-C14:1)  (periplasm)

88. Phospholipase A1 (phosphatidylethanolamine, n-C16:0) (periplasm) (PLIPA1E160pp), EC 3.1.1.32
   H2O + Phosphatidylethanolamine (dihexadecanoyl, n-C16:0) => 2-Acyl-sn-glycero-3-phosphoethanolamine (n-C16:0) + H+ + Hexadecanoate (n-C16:0)  (periplasm)

89. Phospholipase A1 (phosphatidylethanolamine, n-C16:1) (periplasm) (PLIPA1E161pp)
   H2O + Phosphatidylethanolamine (dihexadec-9enoyl, n-C16:1) => 2-Acyl-sn-glycero-3-phosphoethanolamine (n-C16:1) + H+ + Hexadecenoate (n-C16:1)  (periplasm)

90. Phospholipase A1 (phosphatidylethanolamine, n-C18:0) (periplasm) (PLIPA1E180pp), EC 3.1.1.32
   H2O + Phosphatidylethanolamine (dioctadecanoyl, n-C18:0) => 2-Acyl-sn-glycero-3-phosphoethanolamine (n-C18:0) + H+ + Octadecanoate (n-C18:0)  (periplasm)

91. Phospholipase A1 (phosphatidylethanolamine, n-C18:1) (periplasm) (PLIPA1E181pp)
   H2O + Phosphatidylethanolamine (dioctadec-11-enoyl, n-C18:1) => 2-Acyl-sn-glycero-3-phosphoethanolamine (n-C18:1) + H+ + Octadecenoate (n-C18:1)  (periplasm)